L-threonine biosynthesis in Archaeoglobus profundus DSM 5631

Class: Amino-acid biosynthesis. Proteins placed by automatic annotation (unreviewed entries).

Sub-pathway: L-threonine from L-aspartate
Step 1 of 5: aspartate kinase (EC 2.7.2.4). Genes: Arcpr_0708 (D2RHJ7)
  L-aspartate + ATP = 4-phospho-L-aspartate + ADP [RHEA:23776]
Step 2 of 5: aspartate-semialdehyde dehydrogenase (EC 1.2.1.11). Genes: asd (Arcpr_1818, D2RFG8)
  L-aspartate 4-semialdehyde + phosphate + NADP(+) = 4-phospho-L-aspartate + NADPH + H(+) [RHEA:24284]
Step 5 of 5: threonine synthase (EC 4.2.3.1). Genes: Arcpr_1592 (D2REU4)
  O-phospho-L-homoserine + H2O = L-threonine + phosphate [RHEA:10840]

Not placed at a step:
Other members. Genes: Arcpr_0276 (D2RGC1)
